EMBL GEMs Neorhizobium galegae bv orientalis str HAMBI 540: Nucleotide Salvage Pathway
Organism: Neorhizobium galegae bv orientalis str HAMBI 540
101 reactions and 74 genes.
The model file names no subsystems; reactions are grouped by the subsystem or pathway that their identifiers have in BiGG, VMH, KEGG or MetaCyc, so a group may be only a fragment of its pathway.

reaction | equation | compartment | EC | gene rule | PMID
23PDE2pp: 2',3'-cyclic-nucleotide phosphodiesterase (UMP) (periplasm) | 2',3'-Cyclic UMP + H2O → 3'-UMP + H+ | periplasm | 3.1.4.16 | WP_038586041.1 | -
3NTD2pp: 3'-nucleotidase (UMP) (periplasm) | 3'-UMP + H2O → Phosphate + Uridine | periplasm | 3.1.3.6 | WP_038586041.1 | -
23PDE4pp: 2',3'-cyclic-nucleotide phosphodiesterase (CMP) (periplasm) | 2',3'-Cyclic CMP + H2O → 3'-cmp + H+ | periplasm | 3.1.4.16 | WP_038586041.1 | -
3NTD4pp: 3'-nucleotidase (CMP) (periplasm) | 3'-cmp + H2O → Cytidine + Phosphate | periplasm | 3.1.3.6 | WP_038586041.1 | -
23PDE7pp: 2',3'-cyclic-nucleotide phosphodiesterase (AMP) (periplasm) | 2',3'-Cyclic AMP + H2O → 3'-AMP + H+ | periplasm | 3.1.4.16 | WP_038586041.1 | -
3NTD7pp: 3'-nucleotidase (AMP) (periplasm) | 3'-AMP + H2O → Adenosine + Phosphate | periplasm | 3.1.3.6 | WP_038586041.1 | -
23PDE9pp: 2',3'-cyclic-nucleotide phosphodiesterase (GMP) (periplasm) | 2',3'-Cyclic GMP + H2O → 3'-GMP + H+ | periplasm | 3.1.4.16 | WP_038586041.1 | -
3NTD9pp: 3'-nucleotidase (GMP) (periplasm) | 3'-GMP + H2O → Guanosine + Phosphate | periplasm | 3.1.3.6 | WP_038586041.1 | -
ADK1: Adenylate kinase | AMP + ATP ⇌ 2 ADP | cytosol | 2.7.4.3 | WP_038542174.1 | -
ADK3: Adentylate kinase (GTP) | AMP + GTP ⇌ ADP + GDP | cytosol | 2.7.4.4 | WP_038542174.1 | -
ADNCYC: Adenylate cyclase | ATP → CAMP + Diphosphate | cytosol | 4.6.1.1 | - | -
PDE1: 3',5'-cyclic-nucleotide phosphodiesterase | CAMP + H2O → AMP + H+ | cytosol | 3.1.4.53 | WP_038586028.1 or WP_038587919.1 or WP_038591801.1 | -
AMPN: AMP nucleosidase | AMP + H2O → Adenine + Alpha-D-Ribose 5-phosphate | cytosol | 3.2.2.4 | WP_038585115.1 | -
ADD: Adenine deaminase | Adenine + H+ + H2O → Hypoxanthine + Ammonium | cytosol | 3.5.4.2 | WP_038588115.1 or WP_038588461.1 or WP_080725032.1 | -
HXAND: Hypoxanthine dehydrogenase | H2O + Hypoxanthine + Nicotinamide adenine dinucleotide → H+ + Nicotinamide adenine dinucleotide - reduced + Xanthine | cytosol | 1.17.1.4 | WP_038586739.1 or WP_038586741.1 or WP_041366110.1 or WP_051909918.1 or (WP_038588562.1 and WP_038588563.1) or (WP_038588634.1 and WP_038590994.1) | -
PUNP7: Purine-nucleoside phosphorylase (Xanthosine) | Phosphate + Xanthosine ⇌ Alpha-D-Ribose 1-phosphate + Xanthine | cytosol | 2.4.2.1 | WP_038592337.1 | -
PUNP1: Purine-nucleoside phosphorylase (Adenosine) | Adenosine + Phosphate ⇌ Adenine + Alpha-D-Ribose 1-phosphate | cytosol | 2.4.2.1 | WP_038592337.1 | -
ADPT: Adenine phosphoribosyltransferase | Adenine + 5-Phospho-alpha-D-ribose 1-diphosphate → AMP + Diphosphate | cytosol | 2.4.2.8 | WP_038546323.1 or WP_038588335.1 | -
PUNP2: Purine-nucleoside phosphorylase (Deoxyadenosine) | Deoxyadenosine + Phosphate ⇌ 2-Deoxy-D-ribose 1-phosphate + Adenine | cytosol | 2.4.2.1 | WP_038592337.1 | -
DURIPP: Deoxyuridine phosphorylase | Deoxyuridine + Phosphate ⇌ 2-Deoxy-D-ribose 1-phosphate + Uracil | cytosol | 2.4.2.4 | WP_038592337.1 or WP_038592341.1 | -
PUNP4: Purine-nucleoside phosphorylase (Deoxyguanosine) | Deoxyguanosine + Phosphate ⇌ 2-Deoxy-D-ribose 1-phosphate + Guanine | cytosol | 2.4.2.4 | WP_038592337.1 | -
PUNP6: Purine-nucleoside phosphorylase (Deoxyinosine) | Deoxyinosine + Phosphate ⇌ 2-Deoxy-D-ribose 1-phosphate + Hypoxanthine | cytosol | 2.4.2.4 | WP_038592337.1 | -
TMDPP: Thymidine phosphorylase | Phosphate + Thymidine ⇌ 2-Deoxy-D-ribose 1-phosphate + Thymine | cytosol | 2.4.2.4 | WP_038592341.1 | -
HXPRT: Hypoxanthine phosphoribosyltransferase (Hypoxanthine) | Hypoxanthine + 5-Phospho-alpha-D-ribose 1-diphosphate → IMP + Diphosphate | cytosol | 2.4.2.8 | WP_038546323.1 or WP_038593180.1 | -
PUNP5: Purine-nucleoside phosphorylase (Inosine) | Inosine + Phosphate ⇌ Hypoxanthine + Alpha-D-Ribose 1-phosphate | cytosol | 2.4.2.15 | WP_038592337.1 | -
PUNP3: Purine-nucleoside phosphorylase (Guanosine) | Guanosine + Phosphate ⇌ Guanine + Alpha-D-Ribose 1-phosphate | cytosol | 2.4.2.15 | WP_038592337.1 | -
GUAPRT: Guanine phosphoribosyltransferase | Guanine + 5-Phospho-alpha-D-ribose 1-diphosphate → GMP + Diphosphate | cytosol | 2.4.2.8 | WP_038546323.1 or WP_038593180.1 | -
GK1: Guanylate kinase (GMP:ATP) | ATP + GMP ⇌ ADP + GDP | cytosol | 2.7.4.8 | WP_038541680.1 | -
NTD9: 5'-nucleotidase (GMP) | GMP + H2O → Guanosine + Phosphate | cytosol | 3.1.3.5 | WP_038586041.1 | -
PYNP2r: Pyrimidine-nucleoside phosphorylase (uracil) | Phosphate + Uridine ⇌ Alpha-D-Ribose 1-phosphate + Uracil | cytosol | 2.4.2.3 | WP_051909786.1 | -
PYROX: Pyrimidine oxygenase | H+ + Nicotinamide adenine dinucleotide - reduced + O2 + Uracil → Nicotinamide adenine dinucleotide + Ureidoacrylate peracid | cytosol | - | (WP_038591184.1 and WP_046601858.1) or (WP_041364816.1 and WP_046601858.1) | -
URACPAH: Peroxyureidoacrylate hydrolase | H2O + Ureidoacrylate peracid → Carbamate + H+ + Peroxyaminoacrylate | cytosol | 3.5.1.110 | - | -
CBMD: Carbamate deaminase | Carbamate + 2 H+ → CO2 + Ammonium | cytosol | 4.2.1.104 | none (spontaneous) | -
POAACR: Peroxyaminoacrylate reductase | Nicotinamide adenine dinucleotide - reduced + Peroxyaminoacrylate → 3-Aminoacrylate + H2O + Nicotinamide adenine dinucleotide | cytosol | - | WP_041365365.1 | -
3AMACHYD: 3-aminoacrylate hydrolase | 3-Aminoacrylate + H+ + H2O → Malonate semialdehyde + Ammonium | cytosol | 3.5.1.- | WP_038583510.1 | -
UPPRT: Uracil phosphoribosyltransferase | 5-Phospho-alpha-D-ribose 1-diphosphate + Uracil → Diphosphate + UMP | cytosol | 2.4.2.9 | WP_038592343.1 | -
NTD2: 5'-nucleotidase (UMP) | H2O + UMP → Phosphate + Uridine | cytosol | 3.1.3.5 | WP_038586041.1 or WP_038592837.1 | -
UMPK: UMP kinase | ATP + UMP ⇌ ADP + UDP | cytosol | 2.7.4.4 | WP_038542600.1 or WP_038592048.1 | -
XAND: Xanthine dehydrogenase | H2O + Nicotinamide adenine dinucleotide + Xanthine → H+ + Nicotinamide adenine dinucleotide - reduced + Urate | cytosol | 1.17.1.4 | WP_038586739.1 or WP_038586741.1 or WP_041366110.1 or WP_051909918.1 or (WP_038588562.1 and WP_038588563.1) or (WP_038588634.1 and WP_038590994.1) | -
XPPT: Xanthine phosphoribosyltransferase | 5-Phospho-alpha-D-ribose 1-diphosphate + Xanthine → Diphosphate + Xanthosine 5'-phosphate | cytosol | 2.4.2.8 | WP_038546323.1 or WP_038593180.1 | -
NTD10: 5'-nucleotidase (XMP) | H2O + Xanthosine 5'-phosphate → Phosphate + Xanthosine | cytosol | 3.1.3.5 | WP_038586041.1 | -
XTSNH: Xanthosine hydrolase | H2O + Xanthosine → D-Ribose + Xanthine | cytosol | 3.2.2.1 | WP_038583418.1 or WP_038587283.1 or WP_041364849.1 | -
AP4AS: Ap4A synthetase | 2 ATP + H+ → P1,P4-Bis(5'-adenosyl) tetraphosphate + Diphosphate | cytosol | 2.7.7 | WP_038589820.1 | -
AP4AH: Ap4A hydrolase | P1,P4-Bis(5'-adenosyl) tetraphosphate + H2O → 2 ADP + 2 H+ | cytosol | 3.6.1.41 | - | -
ATPHs: ATP amine hydrolysis (spontaneous) | ATP + H+ + H2O → ITP + Ammonium | cytosol | 3.5.4.18 | none (spontaneous) | -
ADK4: Adentylate kinase (ITP) | AMP + ITP ⇌ ADP + IDP | cytosol | - | WP_038542174.1 | -
NTP10: Nucleoside-triphosphatase (ITP) | H2O + ITP → H+ + IDP + Phosphate | cytosol | 3.6.1.5 | WP_038593093.1 | -
NTPP9: Nucleoside triphosphate pyrophosphorylase (itp) | H2O + ITP → H+ + IMP + Diphosphate | cytosol | 3.6.1.8 | WP_038583328.1 | -
CSND: Cytosine deaminase | Cytosine + H+ + H2O → Ammonium + Uracil | cytosol | 3.5.4.1 | WP_038589024.1 | -
CYTK1: Cytidylate kinase (CMP) | ATP + CMP ⇌ ADP + CDP | cytosol | 2.7.4.25 | WP_038592048.1 | -
NDPK3: Nucleoside-diphosphate kinase (ATP:CDP) | ATP + CDP ⇌ ADP + CTP | cytosol | 2.7.4.6 | WP_007769585.1 or WP_038542174.1 | -
NTP5: Nucleoside-triphosphatase (CTP) | CTP + H2O → CDP + H+ + Phosphate | cytosol | 3.6.1.5 | WP_038593093.1 | -
RNDR3: Ribonucleoside-diphosphate reductase (CDP) | CDP + Reduced thioredoxin → DCDP + H2O + Oxidized thioredoxin | cytosol | 1.17.4.1 | WP_038585918.1 or WP_038591637.1 | -
CYTK2: Cytidylate kinase (dCMP) | ATP + DCMP ⇌ ADP + DCDP | cytosol | 2.7.4.25 | WP_038592048.1 | -
NDPK7: Nucleoside-diphosphate kinase (ATP:dCDP) | ATP + DCDP ⇌ ADP + DCTP | cytosol | 2.7.4.6 | WP_007769585.1 or WP_038542174.1 | -
DCTPD: DCTP deaminase | DCTP + H+ + H2O → DUTP + Ammonium | cytosol | 3.5.4.13 | WP_038583552.1 | -
DUTPDP: DUTP diphosphatase | DUTP + H2O → DUMP + H+ + Diphosphate | cytosol | 3.6.1.23 | WP_038594486.1 | -
NTD1: 5'-nucleotidase (dUMP) | DUMP + H2O → Deoxyuridine + Phosphate | cytosol | 3.1.3.89 | WP_038586041.1 or WP_038592837.1 | -
DURIK1: Deoxyuridine kinase (ATP:Deoxyuridine) | ATP + Deoxyuridine → ADP + DUMP + H+ | cytosol | 2.7.1.21 | WP_038544328.1 | -
TMDS: Thymidylate synthase | DUMP + 5,10-Methylenetetrahydrofolate → 7,8-Dihydrofolate + DTMP | cytosol | 2.1.1.45 | WP_038587479.1 or WP_041366170.1 | -
DTMPK: DTMP kinase | ATP + DTMP ⇌ ADP + DTDP | cytosol | 2.7.4.9 | WP_046601800.1 | -
NDPK4: Nucleoside-diphosphate kinase (ATP:dTDP) | ATP + DTDP ⇌ ADP + DTTP | cytosol | 2.7.4.6 | WP_007769585.1 or WP_038542174.1 | -
NTPP7: Nucleoside triphosphate pyrophosphorylase (dttp) | DTTP + H2O → DTMP + H+ + Diphosphate | cytosol | 3.6.1.19 | WP_038593309.1 | -
NTD5: 5'-nucleotidase (dTMP) | DTMP + H2O → Phosphate + Thymidine | cytosol | 3.1.3.89 | WP_038586041.1 or WP_038592837.1 | -
TMDK1: Thymidine kinase (ATP:thymidine) | ATP + Thymidine → ADP + DTMP + H+ | cytosol | 2.7.1.21 | WP_038544328.1 | -
URIDK2r: Uridylate kinase (dUMP) | ATP + DUMP ⇌ ADP + DUDP | cytosol | 2.7.4.9 | WP_038542600.1 or WP_046601800.1 | -
NDPK6: Nucleoside-diphosphate kinase (ATP:dUDP) | ATP + DUDP ⇌ ADP + DUTP | cytosol | 2.7.4.6 | WP_007769585.1 or WP_038542174.1 | -
NTPP3: Nucleoside triphosphate pyrophosphorylase (dctp) | DCTP + H2O → DCMP + H+ + Diphosphate | cytosol | 3.6.1.65 | WP_038584067.1 or WP_038585240.1 or WP_038593309.1 | -
NTD3: 5'-nucleotidase (dCMP) | DCMP + H2O → Deoxycytidine + Phosphate | cytosol | 3.1.3.89 | WP_038586041.1 | -
DCYTD: Deoxycytidine deaminase | Deoxycytidine + H+ + H2O → Deoxyuridine + Ammonium | cytosol | 3.5.4.5 | WP_038592334.1 | -
NTPP4: Nucleoside triphosphate pyrophosphorylase (ctp) | CTP + H2O → CMP + H+ + Diphosphate | cytosol | 3.6.1.8 | WP_038584067.1 or WP_038585240.1 or WP_038593309.1 | -
DGUNC: Diguanylate cyclase | 2 GTP → 2 Diphosphate + Cyclic diguanosine monophosphate | cytosol | - | WP_038542026.1 or WP_038585092.1 or WP_038585632.1 or WP_038586028.1 or WP_038586030.1 or WP_038588283.1 or WP_038589115.1 or WP_038589368.1 or WP_038589658.1 or WP_038590104.1 or WP_038590463.1 or WP_041363731.1 or WP_041365279.1 or WP_046601016.1 or WP_051909323.1 or WP_080724834.1 or WP_080725096.1 | -
GTPHs: GTP amine hydrolysis (spontaneous) | GTP + H+ + H2O → Ammonium + XTP | cytosol | - | none (spontaneous) | -
NTPP11: Nucleoside triphosphate pyrophosphorylase (xtp) | H2O + XTP → H+ + Diphosphate + Xanthosine 5'-phosphate | cytosol | 3.6.1.66 | WP_038583328.1 | -
LDGUNPD: Linear diguanylate phosphodiesterase | H2O + 5-Phosphoguanylyl(3->5)guanosine → 2 GMP + H+ | cytosol | - | - | -
NDPK1: Nucleoside-diphosphate kinase (ATP:GDP) | ATP + GDP ⇌ ADP + GTP | cytosol | 2.7.4.6 | WP_007769585.1 or WP_038542174.1 | -
NDPK2: Nucleoside-diphosphate kinase (ATP:UDP) | ATP + UDP ⇌ ADP + UTP | cytosol | 2.7.4.6 | WP_007769585.1 or WP_038542174.1 | -
NTPP8: Nucleoside triphosphate pyrophosphorylase (utp) | H2O + UTP → H+ + Diphosphate + UMP | cytosol | 3.6.1.8 | WP_038593309.1 | -
NNATr: Nicotinate-nucleotide adenylyltransferase | ATP + H+ + Nicotinate D-ribonucleotide ⇌ Deamino-NAD+ + Diphosphate | cytosol | 2.7.7.18 | WP_038591466.1 | -
NTD4: 5'-nucleotidase (CMP) | CMP + H2O → Cytidine + Phosphate | cytosol | 3.1.3.91 | WP_038586041.1 | -
CYTD: Cytidine deaminase | Cytidine + H+ + H2O → Ammonium + Uridine | cytosol | 3.5.4.5 | WP_038592334.1 | -
NTD7: 5'-nucleotidase (AMP) | AMP + H2O → Adenosine + Phosphate | cytosol | 3.1.3.5 | WP_038586041.1 | -
ADA: Adenosine deaminase | Adenosine + H+ + H2O → Inosine + Ammonium | cytosol | 3.5.4.4 | WP_038592345.1 | -
INSH: Inosine hydrolase | H2O + Inosine → Hypoxanthine + D-Ribose | cytosol | 3.2.2.8 | WP_038583418.1 or WP_038587283.1 or WP_041364849.1 | -
ADNK1: Adenosine kinase | Adenosine + ATP → ADP + AMP + H+ | cytosol | 2.7.1.74 | WP_038542174.1 or WP_038592129.1 | -
NTP3: Nucleoside-triphosphatase (GTP) | GTP + H2O → GDP + H+ + Phosphate | cytosol | 3.6.5.6 | WP_038593093.1 | -
NTPP2: Nucleoside triphosphate pyrophosphorylase (gtp) | GTP + H2O → GMP + H+ + Diphosphate | cytosol | 3.6.1.8 | WP_038584067.1 or WP_038585240.1 or WP_038593309.1 | -
NTPP6: Nucleoside triphosphate pyrophosphorylase (atp) | ATP + H2O → AMP + H+ + Diphosphate | cytosol | 3.6.1.8 | WP_038593309.1 | -
RNDR1: Ribonucleoside-diphosphate reductase (ADP) | ADP + Reduced thioredoxin → DADP + H2O + Oxidized thioredoxin | cytosol | 1.17.4.1 | WP_038585918.1 or WP_038591637.1 | -
DADK: Deoxyadenylate kinase | ATP + DAMP ⇌ ADP + DADP | cytosol | 2.7.4.3 | WP_038542174.1 or WP_038588358.1 | -
NDPK8: Nucleoside-diphosphate kinase (ATP:dADP) | ATP + DADP ⇌ ADP + DATP | cytosol | 2.7.4.6 | WP_007769585.1 or WP_038542174.1 | -
NTPP5: Nucleoside triphosphate pyrophosphorylase (datp) | DATP + H2O → DAMP + H+ + Diphosphate | cytosol | 3.6.1.19 | WP_038593309.1 | -
NTD6: 5'-nucleotidase (dAMP) | DAMP + H2O → Deoxyadenosine + Phosphate | cytosol | 3.1.3.89 | WP_038586041.1 | -
DADA: Deoxyadenosine deaminase | Deoxyadenosine + H+ + H2O → Deoxyinosine + Ammonium | cytosol | 3.5.4.4 | WP_038592345.1 | -
RNDR2: Ribonucleoside-diphosphate reductase (GDP) | GDP + Reduced thioredoxin → DGDP + H2O + Oxidized thioredoxin | cytosol | 1.17.4.1 | WP_038585918.1 or WP_038591637.1 | -
DGK1: Deoxyguanylate kinase (dGMP:ATP) | ATP + DGMP ⇌ ADP + DGDP | cytosol | 2.7.4.8 | WP_038541680.1 | -
NDPK5: Nucleoside-diphosphate kinase (ATP:dGDP) | ATP + DGDP ⇌ ADP + DGTP | cytosol | 2.7.4.6 | WP_007769585.1 or WP_038542174.1 | -
NTPP1: Nucleoside triphosphate pyrophosphorylase (dgtp) | DGTP + H2O → DGMP + H+ + Diphosphate | cytosol | 3.6.1.19 | WP_038584067.1 or WP_038585240.1 or WP_038593309.1 | -
NTD8: 5'-nucleotidase (dGMP) | DGMP + H2O → Deoxyguanosine + Phosphate | cytosol | 3.1.3.89 | WP_038586041.1 | -
NTPTP1: Nucleoside triphosphate tripolyhydrolase | DGTP + H2O → Deoxyguanosine + Inorganic triphosphate | cytosol | 3.1.5.1 | WP_038586155.1 | -
RNDR4: Ribonucleoside-diphosphate reductase (UDP) | Reduced thioredoxin + UDP → DUDP + H2O + Oxidized thioredoxin | cytosol | 1.17.4.1 | WP_038585918.1 or WP_038591637.1 | -